One subsystem of 480035.4 (emmamglass/ProbioticsAndWomensHealth), a genome-scale metabolic model of Nocardia wallacei: 49 reactions and 66 genes.
The model file names no subsystems; reactions are grouped by the subsystem or pathway that their identifiers have in BiGG, VMH, KEGG or MetaCyc, so a group may be only a fragment of its pathway.
Identifiers like nfa:NFA_14400 are KEGG genes, often of other species, which seem to stand in for this genome's matching genes.

reaction | equation | compartment | EC | gene rule | PMID
(S)-4-Amino-5-oxopentanoate 4,5-aminomutase | L-Glutamate1-semialdehyde <=> 5-Aminolevulinate | cytosol | 5.4.3.8 | nfa:NFA_14400 or ckp:ckrop_1905 or ntp:CRH09_36890 or snr:SNOUR_37845 | -
5-Aminolevulinate hydro-lyase(adding 5-aminolevulinate and | 2 5-Aminolevulinate => Porphobilinogen + 2 H2O + H+ | cytosol | 4.2.1.24 | nfa:NFA_51660 | -
(4-[2-carboxyethyl]-3-[carboxymethyl]pyrrol-2-yl)methyltransferase (hydrolysing) | H2O + 4 Porphobilinogen => 4 NH3 + Hydroxymethylbilane | cytosol | 2.5.1.61, 4.3.1.8 | ntp:CRH09_36940 | -
Hydroxymethylbilane hydro-lyase(cyclizing) | Hydroxymethylbilane <=> H2O + UroporphyrinogenIII | cytosol | 4.2.1.75 | nno:NONO_c14160 or ntp:CRH09_36935 | -
Uroporphyrinogen Methyltransferase | UroporphyrinogenIII + 2 S-Adenosyl-L-methionine <=> 2 S-Adenosyl-homocysteine + H+ + Precorrin 2 | cytosol | 2.1.1.107 | xce:Xcel_1626 or nsr:NS506_06345 or ntp:CRH09_36935 | -
S-adenosyl-L-methionine:precorrin-4 C11 methyltransferase | S-Adenosyl-L-methionine + Precorrin 4 <=> Precorrin 5 + S-Adenosyl-homocysteine + H+ | cytosol | 2.1.1.133 | nod:FOH10_00845 | -
Precorrin-4 C11-Methyltransferase | Cobalt-precorrin 4 + S-Adenosyl-L-methionine <=> Cobalt-precorrin 5 + S-Adenosyl-homocysteine | cytosol | 2.1.1.133 | nod:FOH10_00845 | -
S-Adenosyl-L-Methionine:Cobalt-Precorrin-5B (C1)-Methyltransferase | Cobalt-precorrin 5B + S-Adenosyl-L-methionine <=> Cobalt-precorrin 6 + S-Adenosyl-homocysteine + H+ | cytosol | 2.1.1.195 | pth:PTH_0951 or fpr:FP2_02770 | -
Precorrin 5 <=> Precorrin 6X | H2O + S-Adenosyl-L-methionine + Precorrin 5 <=> Precorrin 6A + S-Adenosyl-homocysteine + Acetate + 2 H+ | cytosol | 2.1.1.152 | ica:Intca_0163 or nod:FOH10_00960 or mbry:B1812_16085 | -
S-Adenosyl-L-Methionine:1-Precorrin-6Y C5,15-Methyltransferase (C-12-Decarboxylating) | Precorrin 6B + 2 S-Adenosyl-L-methionine <=> Precorrin 8 + CO2 + 2 S-Adenosyl-homocysteine + 2 H+ | cytosol | 2.1.1.132 | ntp:CRH09_17405 | -
S-adenosyl-L-methionine:bacteriochlorophyllide-d C20-methyltransferase | Bacteriochlorophyllide d + S-Adenosyl-L-methionine <=> Bacteriochlorophyllide c + S-Adenosyl-homocysteine + H+ | cytosol | 2.1.1.- | cag:Cagg_1211 | -
S-Adenosyl-L-methionine:precorrin-3B C17-methyltransferase | Precorrin 3B + S-Adenosyl-L-methionine <=> Precorrin 4 + S-Adenosyl-homocysteine + 2 H+ | cytosol | 2.1.1.131 | ntp:CRH09_17425 | -
precorrin-3B C17-methyltransferase | Cobalt-precorrin 3 + S-Adenosyl-L-methionine <=> Cobalt-precorrin 4 + S-Adenosyl-homocysteine + H+ | cytosol | 2.1.1.131 | ntp:CRH09_17425 | -
S-Adenosyl-L-methionine:precorrin-4 C20-methyltransferase | S-Adenosyl-L-methionine + Precorrin 2 <=> Precorrin 3A + S-Adenosyl-homocysteine + H+ | cytosol | 2.1.1.130 | ntp:CRH09_17425 | -
S-adenosyl-L-methionine:cobalt-factor-II C20-methyltransferase | S-Adenosyl-L-methionine + Cobalt-precorrin 2 <=> Cobalt-factor III + S-Adenosyl-homocysteine + H+ | cytosol | 2.1.1.151 | ntp:CRH09_17425 | -
Magnesium Protoporphyrin Ix Methyltransferase | S-Adenosyl-L-methionine + H+ + Mg-protoporphyrin IX <=> Mg-Protoporphyrin IX 13-monomethyl ester + S-Adenosyl-homocysteine | cytosol | 2.1.1.11 | rot:FIV09_18175 | -
precorrin-3A,NADH:oxygen oxidoreductase (20-hydroxylating) | Precorrin 3A + NADH + O2 + 2 H+ <=> Precorrin 3B + H2O + NAD | cytosol | 1.14.13.83 | ntp:CRH09_17450 | -
Precorrin 8X 11,12-methylmutase | Precorrin 8 + 3 H+ <=> Hydrogenobyrinate | cytosol | 5.4.1.2, 5.4.99.61 | nno:NONO_c34260 or ana:alr3162 or calh:IJ00_25370 | -
rxn06887 | Hydrogenobyrinate + 2 H2O + 2 ATP + 2 L-Glutamine <=> 2 ADP + 2 Phosphate + 2 L-Glutamate + 2 H+ + Hydrogenobyrinate diamide | cytosol | 6.3.5.9 | ntp:CRH09_26195 | -
adenosylcobyric acid synthase (glutamine-hydrolysing) | Adenosyl cobyrinate diamide + 4 H2O + 4 ATP + 4 L-Glutamine <=> Adenosylcobyric acid + 4 ADP + 4 Phosphate + 4 L-Glutamate + 4 H+ | cytosol | 6.3.5.10 | tfr:BR63_04705 or ntp:CRH09_26235 | -
Cobyrinate:L-Glutamine Amido-Ligase (Adp-Forming) | Cobyrinate + 2 H2O + 2 ATP + 2 L-Glutamine <=> 2 ADP + 2 Phosphate + 2 L-Glutamate + 2 H+ + Cob(II)yrinate diamide | cytosol | 6.3.5.11 | ntp:CRH09_26195 | -
Hydrogenobyrinic-Acid-A,C-Diamide:Cobalt Cobalt-Ligase (Adp-Forming) | Hydrogenobyrinate diamide + H2O + ATP + Co2+ <=> Cob(II)yrinate diamide + ADP + Phosphate + 5 H+ | cytosol | 6.6.1.2 | ntp:CRH09_17465 | -
Adenosylcobinamide-Phosphate Synthase | (R)-1-Aminopropan-2-yl phosphate + ATP + Adenosylcobyric acid <=> Adenosyl cobinamide phosphate + ADP + Phosphate + H+ | cytosol | 6.3.1.10 | ntp:CRH09_12045 | -
adenosylcobyric acid:(R)-1-aminopropan-2-ol ligase (ADP-forming) | 1-Aminopropan-2-ol + ATP + Adenosylcobyric acid <=> ADP + Phosphate + H+ + Adenosyl cobinamide | cytosol | 6.3.1.10 | ntp:CRH09_12045 | -
ATP:cobinamide Cobeta-adenosyltransferase | Cobinamide + ATP <=> Triphosphate + Adenosyl cobinamide | cytosol | 2.5.1.17 | nod:FOH10_24940 or ncy:NOCYR_3804 | -
ATP:cob(I)yrinic acid-a,c-diamide Cobeta-adenosyltransferase | Cob(I)yrinate diamide + ATP <=> Adenosyl cobyrinate diamide + Triphosphate | cytosol | 2.5.1.17 | nod:FOH10_24940 or ncy:NOCYR_3804 | -
Atp:Cob(I)Alamin Co-Beta-Adenosyltransferase | Cbl + ATP <=> Calomide + Triphosphate | cytosol | 2.5.1.17 | nod:FOH10_24940 or ncy:NOCYR_3804 | -
Cobs | Adenosylcobinamide-GDP + alpha-Ribazole <=> H+ + GMP + Calomide | cytosol | 2.7.8.26 | ntp:CRH09_12365 | -
adenosylcobinamide amidohydrolase | 1-Aminopropan-2-ol + Adenosylcobyric acid <=> H2O + Adenosyl cobinamide | cytosol | 3.5.1.90 | sesp:BN6_28070 | -
precorrin-6Y:NADP+ oxidoreductase | NADP + Precorrin 6B <=> Precorrin 6A + NADPH + H+ | cytosol | 1.3.1.54 | ntp:CRH09_17415 | -
precorrin-6A reductase | NADPH + 2 H+ + Cobalt-precorrin 6 <=> Cobalt-precorrin 6B + NADP | cytosol | 1.3.1.54 | ntp:CRH09_17415 | -
Cobalt-Precorrin5A Hydrolase | H2O + Cobalt-precorrin 5 <=> H+ + Acetaldehyde + Cobalt-precorrin 5B | cytosol | 3.7.1.12 | noz:DMB37_09420 | -
S-Adenosyl-L-methionine:uroporphyrin-III C-methyltransferase | Precorrin 2 + NAD <=> NADH + 2 H+ + Sirohydrochlorin | cytosol | 1.3.1.76 | xce:Xcel_1626 or nsr:NS506_06345 | -
Anaerobic Cobalt Chelatase | Co2+ + Sirohydrochlorin <=> Cobalt-precorrin 2 + 2 H+ | cytosol | 4.99.1.3 | lgo:JCM16774_2166 or erz:ER308_09765 or kal:KALB_1452 | -
Sirohydrochlorin Ferrochelatase | Sirohydrochlorin + Fe2+ <=> Siroheme + 2 H+ | cytosol | 4.99.1.4 | xce:Xcel_1626 or nsr:NS506_06345 | -
Uroporphyrinogen Iii Decarboxylase | 4 H+ + UroporphyrinogenIII => 4 CO2 + CoproporphyrinogenIII | cytosol | 4.1.1.37 | ntp:CRH09_24395 | -
Coproporphyrinogen-Iii:S-Adenosyl-L-Methionine Oxidoreductase(Decarboxylating) | CoproporphyrinogenIII + 2 S-Adenosyl-L-methionine <=> 2 CO2 + 2 L-Methionine + ProtoporphyrinogenIX + 2 5'-Deoxyadenosine | cytosol | 1.3.98.3, 1.3.99.22 | tro:trd_1436 | -
protoporphyrinogen IX:menaquinone oxidoreductase | ProtoporphyrinogenIX + 3 mql7 <=> Protoporphyrin + 3 Menaquinol | cytosol | 1.3.5.3 | nod:FOH10_15090 or nsr:NS506_07042 | -
Protoporphyrinogen Oxidase (Ppox) | 3 O2 + 2 ProtoporphyrinogenIX <=> 6 H2O + 2 Protoporphyrin | cytosol | 1.3.3.4 | ntp:CRH09_24390 or bbat:Bdt_3365 | -
Magnesium-protoporphyrin IX chelatase | Mg + H2O + ATP + Protoporphyrin <=> Mg-protoporphyrin IX + ADP + Phosphate + 3 H+ | cytosol | 6.6.1.1 | nfa:NFA_44120 or paut:Pdca_14000 or mka:MK0192 or cij:WG74_05010 or mtuh:I917_06755 or nno:NONO_c55210 | -
FCLT | Protoporphyrin + Fe2+ <=> Heme + 2 H+ | cytosol | 4.99.1.1 | acij:JS278_00702 or ntp:CRH09_21605 | -
Heme O Biosynthesis | H2O + Heme + Farnesyldiphosphate <=> hemeO + PPi + H+ | cytosol | 2.5.1.- | ntp:CRH09_22120 | -
RXN-5285 | Divinylprotochlorophyllide + NADPH + H+ <=> Divinyl chlorophyllide a + NADP | cytosol | 1.3.1.33 | cyi:CBM981_0414 or cgc:Cyagr_2400 or syx:SynWH7803_2446 or cyi:CBM981_2422 | -
Chlorophyllide-a:NADP+ 7,8-oxidoreductase | Chlorophyllide + NADP <=> Protochlorophyllide + NADPH + H+ | cytosol | 1.3.1.33 | cyi:CBM981_0414 or cgc:Cyagr_2400 or syx:SynWH7803_2446 or cyi:CBM981_2422 | -
Ferroxidase, Iron Ii:Oxygen Oxidoreductase | 4 Fe2+ + O2 + 4 H+ <=> 4 fe3 + 2 H2O | cytosol | 1.16.3.1 | nfr:ERS450000_04114 or nbr:O3I_025280 or dgi:Desgi_3717 or ntp:CRH09_00570 | -
CobT | Dimethylbenzimidazole + Nicotinate ribonucleotide <=> H+ + Niacin + alpha-Ribazole 5'-phosphate | cytosol | 2.4.2.21 | nno:NONO_c22910 or strp:F750_1352 or bpsa:BBU_1201 or bpl:BURPS1106A_1037 | -
alpha-ribazole 5-phosphate phosphatase | alpha-Ribazole 5'-phosphate + H2O => alpha-Ribazole + Phosphate | cytosol | 3.1.3.73 | nno:NONO_c21510 | -
precorrin-8X methylmutase | Cobalt-precorrin 8 <=> H+ + Cobyrinate | cytosol | 5.4.1.2, 5.4.99.60 | nno:NONO_c34260 or ana:alr3162 or calh:IJ00_25370 | -
RXN-10642 | UroporphyrinogenI + 4 H+ => CoproporphyrinogenI + 4 CO2 | cytosol | 4.1.1.37 | ntp:CRH09_24395 | -

Subsystem: Porphyrin and chlorophyll metabolism